Pentose and glucuronate interconversion in Roseicyclus mahoneyensis

Class: Carbohydrate metabolism. Proteins placed by automatic annotation (unreviewed entries).

Member: glucuronate isomerase (EC 5.3.1.12). Genes: uxaC (C7455_109127, A0A316GE37)
  D-glucuronate = D-fructuronate [RHEA:13049]
  aldehydo-D-galacturonate = keto-D-tagaturonate [RHEA:27702]
Member: mannonate dehydratase (EC 4.2.1.8). Genes: uxuA (C7455_101332, A0A316GRU8)
  D-mannonate = 2-dehydro-3-deoxy-D-gluconate + H2O [RHEA:20097]
